(R)-pantothenate biosynthesis in Nostocoides jenkinsii Ben 74

Class: Cofactor biosynthesis. Proteins placed by automatic annotation (unreviewed entries).

Sub-pathway: (R)-pantoate from 3-methyl-2-oxobutanoate
Step 1 of 2: 3-methyl-2-oxobutanoate hydroxymethyltransferase (EC 2.1.2.11). Genes: panB (BN13_50023, A0A077MB37)
  (6R)-5,10-methylene-5,6,7,8-tetrahydrofolate + 3-methyl-2-oxobutanoate + H2O = 2-dehydropantoate + (6S)-5,6,7,8-tetrahydrofolate [RHEA:11824]

Sub-pathway: (R)-pantothenate from (R)-pantoate and beta-alanine
Step 1 of 1: pantoate--beta-alanine ligase (AMP-forming) (EC 6.3.2.1). Genes: panC (BN13_600020, A0A077M9W7)
  (R)-pantoate + beta-alanine + ATP = (R)-pantothenate + AMP + diphosphate + H(+) [RHEA:10912]
